A KEGG organism pathway
Organism: Tinamus guttatus (white-throated tinamou) (Eukaryotes > Animals > Birds > Palaeognathae)
Derived from the reference map by orthology, which does not show that the pathway is active here.
Only part of this genome's gene assignments is listed here.

[Reaction sequence 1 (genes listed for only part of it)]
(1) L-Glutamate => L-Glutamyl-tRNA(Glu). tRNA(Glu) + L-Glutamate + ATP <=> L-Glutamyl-tRNA(Glu) + Diphosphate + AMP (R05578, EC 6.1.1.17). Catalysed by glutamyl-tRNA synthetase: EARS2 (104569287); bifunctional glutamyl/prolyl-tRNA synthetase: EPRS1 (104571116).
(2) L-Glutamyl-tRNA(Glu) => (S)-4-Amino-5-oxopentanoate. Reaction R04109.
(3) (S)-4-Amino-5-oxopentanoate => 5-Aminolevulinate. Reaction R02272.
(4) 5-Aminolevulinate => Porphobilinogen. 2 5-Aminolevulinate <=> Porphobilinogen + 2 H2O (R00036, EC 4.2.1.24). Catalysed by porphobilinogen synthase: ALAD (104571849).
(5) Porphobilinogen => Hydroxymethylbilane. Reaction R00084.
(6) Hydroxymethylbilane => Uroporphyrinogen III. Hydroxymethylbilane <=> Uroporphyrinogen III + H2O (R03165, EC 4.2.1.75). Catalysed by uroporphyrinogen-III synthase: UROS (104575569).
(7) Uroporphyrinogen III => Coproporphyrinogen III. Uroporphyrinogen III <=> Coproporphyrinogen III + 4 CO2 (R03197, EC 4.1.1.37). Catalysed by uroporphyrinogen decarboxylase: UROD (104580624).
(8) Coproporphyrinogen III => Protoporphyrinogen IX. Coproporphyrinogen III + Oxygen <=> Protoporphyrinogen IX + 2 CO2 + 2 H2O (R03220, EC 1.3.3.3). Catalysed by coproporphyrinogen III oxidase: CPOX (104568137).
(9) Protoporphyrinogen IX => Protoporphyrin. Reaction R03222 or R09489 or R12605.
(10) Protoporphyrin => Heme. Protoporphyrin + Fe2+ <=> Heme + 2 H+ (R00310, EC 4.98.1.1). Catalysed by protoporphyrin/coproporphyrin ferrochelatase: FECH (104571644).

[Further reactions]
- Cob(II)yrinate a,c diamide => Adenosyl cobyrinate a,c diamide. 2 ATP + 2 Cob(II)yrinate a,c diamide + [Reduced NADPH---hemoprotein reductase] <=> 2 Triphosphate + 2 Adenosyl cobyrinate a,c diamide + [Oxidized NADPH---hemoprotein reductase] (R12184, EC 2.5.1.17). Catalysed by cob(I)alamin adenosyltransferase: MMAB (104570601).
- Coproporphyrin III => Fe-coproporphyrin III. Fe-coproporphyrin III + 2 H+ <=> Coproporphyrin III + Fe2+ (R11329, EC 4.99.1.9). Catalysed by protoporphyrin/coproporphyrin ferrochelatase: FECH.
- Glycine => 5-Aminolevulinate. Succinyl-CoA + Glycine <=> 5-Aminolevulinate + CoA + CO2 (R00830, EC 2.3.1.37). Catalysed by 5-aminolevulinate synthase: ALAS1 (104576514).
- Cob(I)yrinate a,c diamide => Adenosyl cobyrinate a,c diamide. Cob(I)yrinate a,c diamide + ATP <=> Adenosyl cobyrinate a,c diamide + Triphosphate (R05220, EC 2.5.1.17). Catalysed by cob(I)alamin adenosyltransferase: MMAB.
- Uroporphyrinogen I => Coproporphyrinogen I. Uroporphyrinogen I <=> Coproporphyrinogen I + 4 CO2 (R04972, EC 4.1.1.37). Catalysed by uroporphyrinogen decarboxylase: UROD.
- Heme <=> Biliverdin + Fe2+. Heme + 3 [Reduced NADPH---hemoprotein reductase] + 3 Oxygen <=> Biliverdin + CO + Fe2+ + 3 [Oxidized NADPH---hemoprotein reductase] + 3 H2O (R00311, EC 1.14.14.18). Catalysed by heme oxygenase 1: HMOX1 (104571086); heme oxygenase 2: HMOX2 (104569037).
- Fe2+ => Fe3+. Oxygen + 4 Fe2+ + 4 H+ <=> 4 Fe3+ + 2 H2O (R00078, EC 1.16.3.1). Catalysed by ferritin heavy chain: FTH1 (104567445); ceruloplasmin: CP (104569893); hephaestin: HEPH (104569923), HEPHL1 (104571726); frataxin: FXN (104578789).
- Biliverdin => Bilirubin. Bilirubin + NAD+ <=> Biliverdin + NADH + H+ (R02391, EC 1.3.1.24). Catalysed by biliverdin reductase: BLVRA (104576394); biliverdin reductase / flavin reductase: BLVRB (104572768).
- Bilirubin => Bilirubin beta-diglucuronide. 2 UDP-glucuronate + Bilirubin <=> 2 UDP + Bilirubin beta-diglucuronide (R02389, EC 2.4.1.17). Catalysed by glucuronosyltransferase: 104573235, 104575493.
- Bilirubin beta-diglucuronide => D-Urobilinogen. Bilirubin beta-diglucuronide + 2 H2O + 3 Reduced acceptor <=> D-Urobilinogen + 2 D-Glucuronate + 3 Acceptor (R04979, EC 3.2.1.31). Catalysed by beta-glucuronidase: GUSB (104567833).
- Biliverdin => Bilirubin. Bilirubin + NADP+ <=> Biliverdin + NADPH + H+ (R02393, EC 1.3.1.24). Catalysed by biliverdin reductase: BLVRA; biliverdin reductase / flavin reductase: BLVRB.
- Heme => Cytochrome c. Cytochrome c <=> Apocytochrome c + Heme (R02480, EC 4.4.1.17). Catalysed by cytochrome c heme-lyase: HCCS (104580874).
- Heme O => Heme A. Heme O + H2O + 2 Acceptor <=> Heme A + 2 Reduced acceptor (R07412, EC 1.17.99.9). Catalysed by heme a synthase: COX15 (104566338).
- Cob(I)alamin => Cobamide coenzyme. ATP + Cob(I)alamin <=> Triphosphate + Cobamide coenzyme (R01492, EC 2.5.1.17). Catalysed by cob(I)alamin adenosyltransferase: MMAB.
- Cobinamide => Adenosyl cobinamide. ATP + Cobinamide <=> Triphosphate + Adenosyl cobinamide (R07268, EC 2.5.1.17). Catalysed by cob(I)alamin adenosyltransferase: MMAB.

The pathway described above: Porphyrin metabolism - Tinamus guttatus (white-throated tinamou)
KEGG pathway tgt00860
Class: Metabolism > Metabolism of cofactors and vitamins
